Organism: Gynuella sunshinyii YC6258, genome GCF_000940805.1 (Gammaproteobacteria); 7 of 7 orthologous groups of one pathway present.

- NqrA, Na+-transporting NADH:ubiquinone oxidoreductase, subunit NqrA (COG1726; EC 7.2.1.1): YC6258_RS14585 (WP_044617630.1, 445 aa)
  a ubiquinone + n Na(+)(in) + NADH + H(+) = a ubiquinol + n Na(+)(out) + NAD(+)
- NqrB, Na+-transporting NADH:ubiquinone oxidoreductase, subunit NqrB (COG1805; EC 7.2.1.1): YC6258_RS14590 (WP_044617631.1, 400 aa)
  a ubiquinone + n Na(+)(in) + NADH + H(+) = a ubiquinol + n Na(+)(out) + NAD(+)
- NqrC, Na+-transporting NADH:ubiquinone oxidoreductase, subunit NqrC (COG2869; EC 7.2.1.1): YC6258_RS14595 (WP_082070732.1, 258 aa)
  a ubiquinone + n Na(+)(in) + NADH + H(+) = a ubiquinol + n Na(+)(out) + NAD(+)
- NqrD, Na+-transporting NADH:ubiquinone oxidoreductase, subunit NqrD (COG1347; EC 7.2.1.1): YC6258_RS14600 (WP_044617632.1, 220 aa)
  a ubiquinone + n Na(+)(in) + NADH + H(+) = a ubiquinol + n Na(+)(out) + NAD(+)
- NqrE, Na+-transporting NADH:ubiquinone oxidoreductase, subunit NqrE (COG2209; EC 7.2.1.1): YC6258_RS14605 (WP_044617633.1, 202 aa)
  a ubiquinone + n Na(+)(in) + NADH + H(+) = a ubiquinol + n Na(+)(out) + NAD(+)
- NqrF, Na+-transporting NADH:ubiquinone oxidoreductase, subunit NqrF (COG2871; EC 7.2.1.1): YC6258_RS14610 (WP_044617634.1, 409 aa)
  a ubiquinone + n Na(+)(in) + NADH + H(+) = a ubiquinol + n Na(+)(out) + NAD(+)
- NqrM, Na+-NQR maturation protein NqrM (COG2991): YC6258_RS14620 (WP_044617635.1, 79 aa)

Pathway or system: Na+-translocating NADH dehydrogenase.
